AGORA2 Bacteroides propionicifaciens DSM 19291 JCM 14649: Nucleotide salvage pathway
Organism: Bacteroides propionicifaciens DSM 19291 JCM 14649
4 reactions and 3 genes.

1. Adenine Phosphoribosyltransferase (ADPT), EC 2.4.2.7, 2.4.2.8
   Adenine + 5-Phospho-alpha-D-ribose 1-diphosphate -> AMP + Diphosphate  (cytosol)
   Genes: JCM14649_RS01000

2. Guanine Phosphoribosyltransferase (GUAPRT), EC 2.4.2.22, 2.4.2.7, 2.4.2.8
   Guanine + 5-Phospho-alpha-D-ribose 1-diphosphate -> GMP + Diphosphate  (cytosol)
   Genes: JCM14649_RS06600

3. Hypoxanthine Phosphoribosyltransferase (Hypoxanthine) (HXPRT), EC 2.4.2.8
   Hypoxanthine + 5-Phospho-alpha-D-ribose 1-diphosphate -> IMP + Diphosphate  (cytosol)
   Genes: JCM14649_RS06600

4. uracil phosphoribosyltransferase (UPPRT), EC 2.4.2.9
   5-Phospho-alpha-D-ribose 1-diphosphate + uracil -> Diphosphate + UMP  (cytosol)
   Genes: unknown gene and JCM14649_RS04900

Genes: JCM14649_RS01000, JCM14649_RS06600, JCM14649_RS04900